A KEGG organism pathway
Organism: Frateuria aurantia (Prokaryotes > Bacteria > other Gammaproteobacteria > Frateuria)
Genes are placed on KEGG's reference pathway by orthology. The organism may not use every step.

## Reaction sequence 1
1. GTP => Formamidopyrimidine nucleoside triphosphate. GTP + H2O <=> Formamidopyrimidine nucleoside triphosphate (R00428, EC 3.5.4.16). Catalysed by GTP cyclohydrolase IA: Fraau_2973; GTP cyclohydrolase IB: Fraau_1757, Fraau_1938.
2. Formamidopyrimidine nucleoside triphosphate => 2,5-Diaminopyrimidine nucleoside triphosphate. Formamidopyrimidine nucleoside triphosphate + H2O <=> 2,5-Diaminopyrimidine nucleoside triphosphate + Formate (R05046, EC 3.5.4.16). Catalysed by GTP cyclohydrolase IA: Fraau_2973; GTP cyclohydrolase IB: Fraau_1757, Fraau_1938.
3. 2,5-Diaminopyrimidine nucleoside triphosphate <=> 2,5-Diamino-6-(5'-triphosphoryl-3',4'-trihydroxy-2'-oxopentyl)-amino-4-oxopyrimidine (R05048, EC 3.5.4.16). Catalysed by GTP cyclohydrolase IA: Fraau_2973; GTP cyclohydrolase IB: Fraau_1757, Fraau_1938.
4. 2,5-Diamino-6-(5'-triphosphoryl-3',4'-trihydroxy-2'-oxopentyl)-amino-4-oxopyrimidine => 7,8-Dihydroneopterin 3'-triphosphate. 7,8-Dihydroneopterin 3'-triphosphate + H2O <=> 2,5-Diamino-6-(5'-triphosphoryl-3',4'-trihydroxy-2'-oxopentyl)-amino-4-oxopyrimidine (R04639, EC 3.5.4.16). Catalysed by GTP cyclohydrolase IA: Fraau_2973; GTP cyclohydrolase IB: Fraau_1757, Fraau_1938.
5. 7,8-Dihydroneopterin 3'-triphosphate => 6-Carboxy-5,6,7,8-tetrahydropterin. 7,8-Dihydroneopterin 3'-triphosphate + H2O <=> 6-Carboxy-5,6,7,8-tetrahydropterin + Acetaldehyde + Triphosphate (R09959, EC 4.1.2.50). Catalysed by 6-pyruvoyltetrahydropterin/6-carboxytetrahydropterin synthase: Fraau_0194.
6. 6-Carboxy-5,6,7,8-tetrahydropterin => 7-Carboxy-7-carbaguanine. 6-Carboxy-5,6,7,8-tetrahydropterin <=> 7-Carboxy-7-carbaguanine + Ammonia (R10002, EC 4.3.99.3). Catalysed by 7-carboxy-7-deazaguanine synthase: Fraau_2867.
7. 7-Carboxy-7-carbaguanine => 7-Cyano-7-carbaguanine. 2 ATP + Ammonia + 7-Carboxy-7-carbaguanine <=> 2 AMP + 2 Diphosphate + 7-Cyano-7-carbaguanine (R09978, EC 6.3.4.20). Catalysed by 7-cyano-7-deazaguanine synthase: Fraau_2866.
8. 7-Cyano-7-carbaguanine => 7-Aminomethyl-7-carbaguanine. 7-Aminomethyl-7-carbaguanine + 2 NADP+ <=> 7-Cyano-7-carbaguanine + 2 NADPH + 2 H+ (R07605, EC 1.7.1.13). Catalysed by 7-cyano-7-deazaguanine reductase: Fraau_3225.

## Reaction sequence 2 (genes listed for only part of it)
1. GTP => Formamidopyrimidine nucleoside triphosphate. Reaction R00428 (Fraau_2973, Fraau_1757, Fraau_1938), as in step 1 of reaction sequence 1.
2. Formamidopyrimidine nucleoside triphosphate => 2,5-Diaminopyrimidine nucleoside triphosphate. Reaction R05046 (Fraau_2973, Fraau_1757, Fraau_1938), as in step 2 of reaction sequence 1.
3. 2,5-Diaminopyrimidine nucleoside triphosphate => 2,5-Diamino-6-(5'-triphosphoryl-3',4'-trihydroxy-2'-oxopentyl)-amino-4-oxopyrimidine. Reaction R05048 (Fraau_2973, Fraau_1757, Fraau_1938), as in step 3 of reaction sequence 1.
4. 2,5-Diamino-6-(5'-triphosphoryl-3',4'-trihydroxy-2'-oxopentyl)-amino-4-oxopyrimidine => 7,8-Dihydroneopterin 3'-triphosphate. Reaction R04639 (Fraau_2973, Fraau_1757, Fraau_1938), as in step 4 of reaction sequence 1.
5. 7,8-Dihydroneopterin 3'-triphosphate => Dihydroneopterin phosphate. Reaction R04638. No gene is listed for this step.
6. Dihydroneopterin phosphate => 7,8-Dihydroneopterin. Reaction R04621. No gene is listed for this step.
7. 7,8-Dihydroneopterin => 6-(Hydroxymethyl)-7,8-dihydropterin. 7,8-Dihydroneopterin <=> Glycolaldehyde + 6-(Hydroxymethyl)-7,8-dihydropterin (R03504, EC 4.1.2.25). Catalysed by 7,8-dihydroneopterin aldolase/epimerase/oxygenase: Fraau_2728.
8. 6-(Hydroxymethyl)-7,8-dihydropterin => 6-Hydroxymethyl-7,8-dihydropterin diphosphate. ATP + 6-(Hydroxymethyl)-7,8-dihydropterin <=> AMP + 6-Hydroxymethyl-7,8-dihydropterin diphosphate (R03503, EC 2.7.6.3). Catalysed by 2-amino-4-hydroxy-6-hydroxymethyldihydropteridine diphosphokinase: Fraau_2546, Fraau_2726.
9. From the product of step 7: 6-(Hydroxymethyl)-7,8-dihydropterin => Dihydropteroate. 6-(Hydroxymethyl)-7,8-dihydropterin + 4-Aminobenzoate <=> Dihydropteroate + H2O (R03066, EC 2.5.1.15). Catalysed by dihydropteroate synthase: Fraau_1996.
10. From the product of step 8: 6-Hydroxymethyl-7,8-dihydropterin diphosphate => Dihydropteroate. 6-Hydroxymethyl-7,8-dihydropterin diphosphate + 4-Aminobenzoate <=> Diphosphate + Dihydropteroate (R03067, EC 2.5.1.15). Catalysed by dihydropteroate synthase: Fraau_1996.
11. Dihydropteroate => Dihydrofolate. ATP + Dihydropteroate + L-Glutamate <=> ADP + Orthophosphate + Dihydrofolate (R02237, EC 6.3.2.12, 6.3.2.17). Catalysed by dihydrofolate synthase / folylpolyglutamate synthase: Fraau_2172.
12. Dihydrofolate <=> Tetrahydrofolate. Tetrahydrofolate + NAD+ <=> Dihydrofolate + NADH + H+ (R00936, EC 1.5.1.3). Catalysed by dihydrofolate reductase: Fraau_1543. Alternatively: Tetrahydrofolate + NADP+ <=> Dihydrofolate + NADPH + H+ (R00939, EC 1.5.1.3). Catalysed by dihydrofolate reductase: Fraau_1543.

## Reaction sequence 3 (genes listed for only part of it)
1. GTP => (8S)-3',8-Cyclo-7,8-dihydroguanosine 5'-triphosphate. Reaction R09394. No gene is listed for this step.
2. (8S)-3',8-Cyclo-7,8-dihydroguanosine 5'-triphosphate => Precursor Z. Reaction R11372. No gene is listed for this step.
3. Precursor Z => Molybdopterin. Precursor Z + 2 Thiocarboxy-[sulfur-carrier protein] <=> Molybdopterin + 2 Sulfur-carrier protein (R09395, EC 2.8.1.12). Catalysed by molybdopterin synthase catalytic subunit: Fraau_1916.
4. Molybdopterin => Adenylated molybdopterin. ATP + Molybdopterin <=> Diphosphate + Adenylated molybdopterin (R09726, EC 2.7.7.75). Catalysed by molybdopterin adenylyltransferase: Fraau_1145.
5. Adenylated molybdopterin => Molybdoenzyme molybdenum cofactor. Adenylated molybdopterin + Molybdate <=> Molybdoenzyme molybdenum cofactor + AMP + H2O (R09735, EC 2.10.1.1). Catalysed by molybdopterin molybdotransferase: Fraau_1808, Fraau_1920.

## Further reactions
  GTP => 2,5-Diamino-6-(5-phospho-D-ribosylamino)pyrimidin-4(3H)-one. GTP + 4 H2O <=> Formate + 2,5-Diamino-6-(5-phospho-D-ribosylamino)pyrimidin-4(3H)-one + 2 Orthophosphate (R00425, EC 3.5.4.25). Catalysed by 3,4-dihydroxy 2-butanone 4-phosphate synthase / GTP cyclohydrolase II: Fraau_0452.
  7,8-Dihydroneopterin 3'-triphosphate => 6-Pyruvoyltetrahydropterin. 7,8-Dihydroneopterin 3'-triphosphate <=> 6-Pyruvoyltetrahydropterin + Triphosphate (R04286, EC 4.2.3.12). Catalysed by 6-pyruvoyltetrahydropterin/6-carboxytetrahydropterin synthase: Fraau_0194.
  7,8-Dihydroneopterin => 7,8-Dihydroxanthopterin. 7,8-Dihydroneopterin + Oxygen <=> 7,8-Dihydroxanthopterin + Formate + Glycolaldehyde (R11037, EC 1.13.11.81). Catalysed by 7,8-dihydroneopterin aldolase/epimerase/oxygenase: Fraau_2728.
  7,8-Dihydroneopterin <=> 7,8-Dihydromonapterin (R11073, EC 5.1.99.8). Catalysed by 7,8-dihydroneopterin aldolase/epimerase/oxygenase: Fraau_2728.
  Dihydrofolate <=> Folate. Dihydrofolate + NAD+ <=> Folate + NADH + H+ (R02235, EC 1.5.1.3). Catalysed by dihydrofolate reductase: Fraau_1543.
  Folate => Tetrahydrofolate. Tetrahydrofolate + 2 NAD+ <=> Folate + 2 NADH + 2 H+ (R00937, EC 1.5.1.3). Catalysed by dihydrofolate reductase: Fraau_1543.
  Tetrahydrofolate <=> THF-L-glutamate. ATP + Tetrahydrofolate + L-Glutamate <=> ADP + Orthophosphate + THF-L-glutamate (R00942, EC 6.3.2.17). Catalysed by dihydrofolate synthase / folylpolyglutamate synthase: Fraau_2172.
  Folate => Tetrahydrofolate. Tetrahydrofolate + 2 NADP+ <=> Folate + 2 NADPH + 2 H+ (R00940, EC 1.5.1.3). Catalysed by dihydrofolate reductase: Fraau_1543.
  Dihydrofolate <=> Folate. Dihydrofolate + NADP+ <=> Folate + NADPH + H+ (R02236, EC 1.5.1.3). Catalysed by dihydrofolate reductase: Fraau_1543.
  4a-Hydroxytetrahydrobiopterin => Dihydrobiopterin. 4a-Hydroxytetrahydrobiopterin <=> Dihydrobiopterin + H2O (R04734, EC 4.2.1.96). Catalysed by 4a-hydroxytetrahydrobiopterin dehydratase: Fraau_0884.
  7,8-Dihydrobiopterin => Tetrahydrobiopterin. Tetrahydrobiopterin + NADP+ <=> 7,8-Dihydrobiopterin + NADPH + H+ (R11765, EC 1.5.1.3, 1.5.1.33). Catalysed by dihydrofolate reductase: Fraau_1543; pteridine reductase: Fraau_2722.
  Molybdoenzyme molybdenum cofactor => Cytidylyl molybdenum cofactor. Molybdoenzyme molybdenum cofactor + CTP <=> Cytidylyl molybdenum cofactor + Diphosphate (R11582, EC 2.7.7.76). Catalysed by molybdenum cofactor cytidylyltransferase: Fraau_1919.
  4-Amino-4-deoxychorismate => 4-Aminobenzoate. 4-Amino-4-deoxychorismate <=> 4-Aminobenzoate + Pyruvate (R05553, EC 4.1.3.38). Catalysed by 4-amino-4-deoxychorismate lyase: Fraau_1400.
  Biopterin => Tetrahydrobiopterin. Tetrahydrobiopterin + 2 NADP+ <=> Biopterin + 2 NADPH + 2 H+ (R01812, EC 1.5.1.33). Catalysed by pteridine reductase: Fraau_2722.
  Biopterin => 7,8-Dihydrobiopterin. 7,8-Dihydrobiopterin + NADP+ <=> Biopterin + NADPH + H+ (R12644, EC 1.5.1.33). Catalysed by pteridine reductase: Fraau_2722.
  Chorismate => 4-Amino-4-deoxychorismate. Chorismate + 2 L-Glutamine + H2O <=> 4-Amino-4-deoxychorismate + 2 L-Glutamate + Ammonia (R12939, EC 2.6.1.123). Catalysed by 4-amino-4-deoxychorismate synthase (2-amino-4-deoxychorismate-forming) component I: Fraau_1399.
  THF-polyglutamate <=> THF-polyglutamate. ATP + THF-polyglutamate(n) + L-Glutamate <=> ADP + Orthophosphate + THF-polyglutamate(n+1) (R04241, EC 6.3.2.17). Catalysed by dihydrofolate synthase / folylpolyglutamate synthase: Fraau_2172.

## Other genes on the map
  Fraau_1806: molybdenum cofactor biosynthesis protein
  Fraau_1807: molybdopterin-guanine dinucleotide biosynthesis protein

The pathway described above: Folate biosynthesis - Frateuria aurantia
KEGG pathway fau00790
Class: Metabolism > Metabolism of cofactors and vitamins

## Modules complete in this genome
  PreQ1 biosynthesis, GTP => 7-Aminomethyl-7-deazaguanine (M00988)
